Pentose and glucuronate interconversion in Rhizobium skierniewicense

Class: Carbohydrate metabolism. Proteins placed by automatic annotation (unreviewed entries).

Member: mannonate dehydratase (EC 4.2.1.8). Genes: uxuA (GGQ73_000440, A0A7W6C2E3), GGQ73_000150 (A0A7W6G001)
  D-mannonate = 2-dehydro-3-deoxy-D-gluconate + H2O [RHEA:20097]
